Selenocysteinyl-tRNA(Sec) biosynthesis in Enterococcus rivorum

Class: Aminoacyl-tRNA biosynthesis. Proteins placed by automatic annotation (unreviewed entries).

Sub-pathway: L-seryl-tRNA(Sec) from L-serine and tRNA(Sec)
Step 1 of 1: serine--tRNA ligase (EC 6.1.1.11). Genes: serS (BCR26_13695, A0A1E5KWP2)
  tRNA(Ser) + L-serine + ATP = L-seryl-tRNA(Ser) + AMP + diphosphate + H(+) [RHEA:12292]
  tRNA(Sec) + L-serine + ATP = L-seryl-tRNA(Sec) + AMP + diphosphate + H(+) [RHEA:42580]

Sub-pathway: selenocysteinyl-tRNA(Sec) from L-seryl-tRNA(Sec) (bacterial route)
Step 1 of 1: L-seryl-tRNA(Sec) selenium transferase (EC 2.9.1.1). Genes: selA (BCR26_14995, A0A1E5KVW4)
  L-seryl-tRNA(Sec) + selenophosphate + H(+) = L-selenocysteinyl-tRNA(Sec) + phosphate [RHEA:22728]
